MapMan bin: Lipid metabolism > glycerolipid metabolism > phosphatidylethanolamine biosynthesis > CDP-ethanolamine pathway > ethanolamine kinase
Species: Physcomitrium patens
Database: MapMan bin assignment (MapMan store resource 542)
Identifier: 5.2.4.1.2
Parent bin: Lipid metabolism > glycerolipid metabolism > phosphatidylethanolamine biosynthesis > CDP-ethanolamine pathway

Genes assigned to this bin (2):
- pp3c24_1830v3.1
- pp3c23_13990v3.1
